L-histidine degradation into L-glutamate in Microvirga mediterraneensis

Class: Amino-acid degradation. Proteins placed by automatic annotation (unreviewed entries).

Sub-pathway: N-formimidoyl-L-glutamate from L-histidine
Step 1 of 3: histidine ammonia-lyase (EC 4.3.1.3). Genes: hutH (H0S73_17730, A0A838BST4)
  L-histidine = trans-urocanate + NH4(+) [RHEA:21232]
Step 2 of 3: urocanate hydratase (EC 4.2.1.49). Genes: hutU (H0S73_17740, A0A838BSL9)
  4-imidazolone-5-propanoate = trans-urocanate + H2O [RHEA:13101]
Step 3 of 3: imidazolonepropionase (EC 3.5.2.7). Genes: hutI (H0S73_17725, A0A838BSI4)
  4-imidazolone-5-propanoate + H2O = N-formimidoyl-L-glutamate [RHEA:23660]
